Pyruvate fermentation in Alloprevotella rava F0323

Class: Fermentation. Proteins placed by automatic annotation (unreviewed entries).

Sub-pathway: formate from pyruvate
Step 1 of 1: formate C-acetyltransferase (EC 2.3.1.54). Genes: HMPREF9332_01369 (G5GCR8)
  formate + acetyl-CoA = pyruvate + CoA [RHEA:11844]
